Organism: Metamycoplasma canadense. Proteins placed by automatic annotation (unreviewed entries).

Sub-pathway: CDP-diacylglycerol from sn-glycerol 3-phosphate
Step 3 of 3: phosphatidate cytidylyltransferase (EC 2.7.7.41). Genes: cdsA (MCAN360_0137, A0A077L5X2)
  a 1,2-diacyl-sn-glycero-3-phosphate + CTP + H(+) = a CDP-1,2-diacyl-sn-glycerol + diphosphate [RHEA:16229]

Pathway: CDP-diacylglycerol biosynthesis (phospholipid metabolism) in Metamycoplasma canadense.
